Eremothecium_sinecaudum (Yeast-Species-GEMs, models): Reactions with no subsystem (part 4 of 9)
Organism: Eremothecium sinecaudum
1572 reactions and 251 genes.

510. triglyceride (1-18:1, 2-16:1, 3-18:1) [endoplasmic reticulum membrane] SLIME rxn
   triglyceride (1-18:1, 2-16:1, 3-18:1) [endoplasmic reticulum membrane] => 0.857395 triglyceride backbone [endoplasmic reticulum membrane] + 0.254413 C16:1 chain [cytoplasm] + 0.564934 C18:1 chain [cytoplasm]
   Note: NOTES: pseudo-reaction part of the SLIMEr formalism (PR #112); units in mg/gDWh

511. triglyceride (1-18:1, 2-18:1, 3-18:1) [endoplasmic reticulum membrane] SLIME rxn
   triglyceride (1-18:1, 2-18:1, 3-18:1) [endoplasmic reticulum membrane] => 0.885449 triglyceride backbone [endoplasmic reticulum membrane] + 0.8474 C18:1 chain [cytoplasm]
   Note: NOTES: pseudo-reaction part of the SLIMEr formalism (PR #112); units in mg/gDWh

512. (1->3)-beta-D-glucan transport
   (1->3)-beta-D-glucan [cell envelope] <=> (1->3)-beta-D-glucan [cytoplasm]

513. 1D-myo-inositol 1-phosphate transport
   1D-myo-inositol 1-phosphate [endoplasmic reticulum] <=> 1D-myo-inositol 1-phosphate [cytoplasm]

514. myo-inositol 1-phosphatase, EC 3.1.3.25
   1D-myo-inositol 1-phosphate + H2O => myo-inositol + phosphate  (cytoplasm)
   Note: NOTES: added after Gapfilling;

515. 2-dehydro-3-deoxy-D-arabino-heptonate7-phohsphate transport
   7-phospho-2-dehydro-3-deoxy-D-arabino-heptonic acid [cytoplasm] <=> 7-phospho-2-dehydro-3-deoxy-D-arabino-heptonic acid [mitochondrion]

516. 2-dehydropantoate transport
   2-dehydropantoate [cytoplasm] <=> 2-dehydropantoate [mitochondrion]

517. 2-isopropylmalate transport
   2-isopropylmalate [cytoplasm] <=> 2-isopropylmalate [extracellular]

518. 2-isopropylmalate transport
   2-isopropylmalate [cytoplasm] <=> 2-isopropylmalate [mitochondrion]
   Genes: A0A125RDY0_9SACH

519. 2-methyl-1-butanol transport
   2-methylbutanol [cytoplasm] <=> 2-methylbutanol [extracellular]

520. 2-methyl-1-butanol transport
   2-methylbutanol [cytoplasm] <=> 2-methylbutanol [mitochondrion]

521. 2-methylbutanal transport
   2-methylbutanal [cytoplasm] <=> 2-methylbutanal [extracellular]

522. 2-methylbutanal transport
   2-methylbutanal [cytoplasm] <=> 2-methylbutanal [mitochondrion]

523. 2-methylpropanal transport
   isobutyraldehyde [cytoplasm] <=> isobutyraldehyde [extracellular]

524. 2-methylpropanal transport
   isobutyraldehyde [cytoplasm] <=> isobutyraldehyde [mitochondrion]

525. 2-phenylethanol transport
   2-phenylethanol [extracellular] <=> 2-phenylethanol [cytoplasm]

526. 2-phenylethanol transport
   2-phenylethanol [mitochondrion] <=> 2-phenylethanol [cytoplasm]

527. 3-carboxy-4-methyl-2-oxopentanoate transport
   (2S)-2-isopropyl-3-oxosuccinate [cytoplasm] <=> (2S)-2-isopropyl-3-oxosuccinate [mitochondrion]

528. 3-methyl-oxopentanoate trasport
   (S)-3-methyl-2-oxopentanoate [extracellular] <=> (S)-3-methyl-2-oxopentanoate [cytoplasm]

529. 3-methyl-2-oxopentanoate transport
   (S)-3-methyl-2-oxopentanoate [cytoplasm] <=> (S)-3-methyl-2-oxopentanoate [mitochondrion]

530. 3-methylbutanal transport
   3-methylbutanal [cytoplasm] <=> 3-methylbutanal [extracellular]

531. 3-methylbutanal transport
   3-methylbutanal [cytoplasm] <=> 3-methylbutanal [mitochondrion]

532. 3-octaprenyl-4-hydroxybenzoate transport
   3-hexaprenyl-4-hydroxybenzoic acid [cytoplasm] <=> 3-hexaprenyl-4-hydroxybenzoic acid [mitochondrion]

533. 4-amino-5-hydroxymethyl-2-methylpyrimidine synthetase
   5'-phosphoribosyl-5-aminoimidazole + 2 H+ => 4-amino-5-hydroxymethyl-2-methylpyrimidine + glycolaldehyde + phosphate  (cytoplasm)
   Genes: AW171_hschr52938

534. glycoaldehyde transport
   glycolaldehyde [cytoplasm] <=> glycolaldehyde [mitochondrion]

535. glycoaldehyde transport
   glycolaldehyde [extracellular] <=> glycolaldehyde [cytoplasm]

536. 4-hydroxy-2-oxoglutarate transport
   4-hydroxy-2-oxoglutarate [cytoplasm] <=> 4-hydroxy-2-oxoglutarate [mitochondrion]

537. 4-hydroxy-2-oxoglutarate transport
   4-hydroxy-2-oxoglutarate [cytoplasm] <=> 4-hydroxy-2-oxoglutarate [peroxisome]

538. 5-aminolevulinate transport
   5-aminolevulinate [cytoplasm] <=> 5-aminolevulinate [mitochondrion]

539. 5-formethyltetrahydrofolate cyclo-ligase
   5-formyltetrahydrofolic acid + ATP => 5,10-methenyl-THF + ADP + phosphate  (mitochondrion)
   Genes: A0A0X8HUY4_9SACH

540. 7,8-diaminononanoate transport
   7,8-diaminononanoate [extracellular] <=> 7,8-diaminononanoate [cytoplasm]

541. acetylcarnitine transport
   O-acetylcarnitine [peroxisome] => O-acetylcarnitine [cytoplasm]

542. ADP transport
   ADP [cytoplasm] <=> ADP [nucleus]

543. ADP transport
   ADP [cytoplasm] <=> ADP [endoplasmic reticulum]

544. AMP transport
   AMP [nucleus] <=> AMP [cytoplasm]

545. ATP diffusion
   ATP [cytoplasm] <=> ATP [nucleus]

546. ATP transport
   ATP [cytoplasm] <=> ATP [endoplasmic reticulum]

547. bicarbonate formation
   CO2 + H2O <=> bicarbonate + H+  (mitochondrion)

548. bicarbonate formation
   CO2 + H2O <=> bicarbonate + H+  (nucleus)

549. bicarbonate transport
   bicarbonate [cytoplasm] <=> bicarbonate [nucleus]

550. bicarbonate formation
   CO2 + H2O <=> bicarbonate + H+  (cytoplasm)
   Genes: A0A109UWZ5_9SACH

551. bicarbonate formation
   CO2 + H2O <=> bicarbonate + H+  (extracellular)

552. ceramide transport
   ceramide-1 (C24) [Golgi] <=> ceramide-1 (C24) [endoplasmic reticulum]

553. ceramide-1 hydroxylase (24C), EC 1.-.-.-
   ceramide-1 (C24) + H+ + NADPH + oxygen => ceramide-2' (C24) + H2O + NADP(+)  (endoplasmic reticulum)
   Genes: A0A109UYS7_9SACH

554. ceramide-2' (sphinganine:n-C24:0OH) transport
   ceramide-2' (C24) [endoplasmic reticulum] <=> ceramide-2' (C24) [Golgi]

555. ceramide-2' (C24) [Golgi] SLIME rxn
   ceramide-2' (C24) [Golgi] => 0.668141 ceramide backbone [Golgi] + 0.284483 C18:0 chain [cytoplasm] + 0.368644 C24:0 chain [cytoplasm]
   Note: NOTES: pseudo-reaction part of the SLIMEr formalism (PR #112); units in mg/gDWh

556. ceramide transport
   ceramide backbone [Golgi] => ceramide backbone [cytoplasm]
   Note: NOTES: pseudo-reaction part of the SLIMEr formalism (PR #112); units in mg/gDWh

557. ceramide transport
   ceramide-2 (C24) [Golgi] <=> ceramide-2 (C24) [endoplasmic reticulum]

558. ceramide-3 synthase (24C), EC 1.-.-.-
   ceramide-2 (C24) + H+ + NADPH + oxygen => ceramide-3 (C24) + H2O + NADP(+)  (endoplasmic reticulum)
   Genes: A0A109UYS7_9SACH

559. ceramide-4 synthase (24C), EC 1.-.-.-
   ceramide-3 (C24) + H+ + NADPH + oxygen => ceramide-4 (C24) + H2O + NADP(+)  (endoplasmic reticulum)
   Genes: A0A109UYS7_9SACH

560. ceramide transport
   ceramide-4 (C24) [Golgi] <=> ceramide-4 (C24) [endoplasmic reticulum]

561. ceramide-3 (Phytosphingosine:n-C24:0OH) transport
   ceramide-3 (C24) [endoplasmic reticulum] <=> ceramide-3 (C24) [Golgi]

562. ceramide-3 (C24) [Golgi] SLIME rxn
   ceramide-3 (C24) [Golgi] => 0.684141 ceramide backbone [Golgi] + 0.284483 C18:0 chain [cytoplasm] + 0.368644 C24:0 chain [cytoplasm]
   Note: NOTES: pseudo-reaction part of the SLIMEr formalism (PR #112); units in mg/gDWh

563. ceramide transport
   ceramide-1 (C26) [Golgi] <=> ceramide-1 (C26) [endoplasmic reticulum]

564. ceramide-1 hydroxylase (26C), EC 1.-.-.-
   ceramide-1 (C26) + H+ + NADPH + oxygen => ceramide-2' (C26) + H2O + NADP(+)  (endoplasmic reticulum)
   Genes: A0A109UYS7_9SACH

565. ceramide-2' (sphinganine:n-C26:0OH) transport
   ceramide-2' (C26) [endoplasmic reticulum] <=> ceramide-2' (C26) [Golgi]

566. ceramide-2' (C26) [Golgi] SLIME rxn
   ceramide-2' (C26) [Golgi] => 0.696195 ceramide backbone [Golgi] + 0.284483 C18:0 chain [cytoplasm] + 0.396698 C26:0 chain [cytoplasm]
   Note: NOTES: pseudo-reaction part of the SLIMEr formalism (PR #112); units in mg/gDWh

567. ceramide transport
   ceramide-2 (C26) [Golgi] <=> ceramide-2 (C26) [endoplasmic reticulum]

568. ceramide-3 synthase (26C), EC 1.-.-.-
   ceramide-2 (C26) + H+ + NADPH + oxygen => ceramide-3 (C26) + H2O + NADP(+)  (endoplasmic reticulum)
   Genes: A0A109UYS7_9SACH

569. ceramide-4 synthase (26C), EC 1.-.-.-
   ceramide-3 (C26) + H+ + NADPH + oxygen => ceramide-4 (C26) + H2O + NADP(+)  (endoplasmic reticulum)
   Genes: A0A109UYS7_9SACH

570. ceramide transport
   ceramide-4 (C26) [Golgi] <=> ceramide-4 (C26) [endoplasmic reticulum]

571. ceramide-3 (Phytosphingosine:n-C26:0OH) transport
   ceramide-3 (C26) [endoplasmic reticulum] <=> ceramide-3 (C26) [Golgi]

572. ceramide-3 (C26) [Golgi] SLIME rxn
   ceramide-3 (C26) [Golgi] => 0.712194 ceramide backbone [Golgi] + 0.284483 C18:0 chain [cytoplasm] + 0.396698 C26:0 chain [cytoplasm]
   Note: NOTES: pseudo-reaction part of the SLIMEr formalism (PR #112); units in mg/gDWh

573. choline transport
   choline [cell envelope] <=> choline [cytoplasm]
   Genes: A0A0X8HT46_9SACH or A0A109V0A0_9SACH

574. Protein PNS1 (pH nine-sensitive protein 1)
   choline [cytoplasm] <=> choline [extracellular]
   Genes: A0A109V0A0_9SACH
   Note: NOTES: added after new annotation (PR #142)

575. choline transport
   choline [extracellular] + H+ [extracellular] => choline [cytoplasm] + H+ [cytoplasm]
   Genes: A0A0X8HT46_9SACH

576. chorismate pyruvate lyase
   chorismate => 4-hydroxybenzoate + pyruvate  (cytoplasm)

577. CMP nucleosidase
   CMP + H2O => cytosine + ribose-5-phosphate  (cytoplasm)

578. CO2 transport
   CO2 [cytoplasm] <=> CO2 [endoplasmic reticulum]

579. CO2 transport
   CO2 [nucleus] <=> CO2 [cytoplasm]

580. CO2 transport
   CO2 [cytoplasm] <=> CO2 [peroxisome]

581. CO2 transport
   CO2 [cytoplasm] <=> CO2 [mitochondrion]

582. CO2 transport
   CO2 [cytoplasm] <=> CO2 [extracellular]

583. coenzyme A transport
   CoA [cytoplasm] <=> CoA [endoplasmic reticulum]

584. coenzyme A transport
   CoA [cytoplasm] <=> CoA [nucleus]

585. coenzyme A transport
   CoA [peroxisome] <=> CoA [cytoplasm]

586. cytidylate kinase (CMP)
   ATP + CMP => ADP + CDP  (cytoplasm)

587. CDP transport
   CDP [cytoplasm] <=> CDP [nucleus]

588. CDP transport, cytoplasm-ER membrane
   CDP [cytoplasm] <=> CDP [endoplasmic reticulum membrane]

589. cytidylate kinase (dCMP)
   ATP + dCMP <=> ADP + dCDP  (cytoplasm)

590. dCDP transport
   dCDP [cytoplasm] <=> dCDP [nucleus]

591. D-arabinose transport
   D-arabinose [extracellular] <=> D-arabinose [cytoplasm]
   Genes: AW171_hschr21064

592. D-arabinose 1-dehydrogenase (NAD), EC 1.1.1.116
   D-arabinose + NAD => D-arabinono-1,4-lactone + H+ + NADH  (cytoplasm)
   Genes: A0A0X8HSZ0_9SACH

593. D-arabinono-1,4-lactone oxidase, EC 1.1.3.37
   D-arabinono-1,4-lactone + oxygen <=> dehydro-D-arabinono-1,4-lactone + hydrogen peroxide  (cytoplasm)
   Genes: A0A0X8HRY8_9SACH

594. arabinose reductase (D-arabinose)
   D-arabinose + H+ + NADPH => NADP(+) + D-arabinitol  (cytoplasm)
   Genes: A0A0X8HUV3_9SACH
   Note: NOTES: added after the Biolog update (PR #149); D-arabinose_C Source

595. D-arabinitol:NAT 4-oxidoreductase, EC 1.1.1.11
   NAD + D-arabinitol => D-xylulose + H+ + NADH  (cytoplasm)
   Note: NOTES: added after the Biolog update (PR #149); rhea:17921;D-arabinose_C Source

596. D-erythrose 4-phosphate transport
   D-erythrose 4-phosphate [cytoplasm] <=> D-erythrose 4-phosphate [mitochondrion]

597. D-glucosamine 6-phosphate uniport
   alpha-D-glucosamine 6-phosphate [extracellular] <=> alpha-D-glucosamine 6-phosphate [cytoplasm]

598. glucosamine-6-phosphate deaminase
   alpha-D-glucosamine 6-phosphate + H2O => ammonium + D-fructose 6-phosphate  (cytoplasm)

599. D-tagatose 6-phosphate 4-epimerase
   D-tagatofuranose 6-phosphate <=> D-fructose 6-phosphate  (cytoplasm)
   Note: NOTES: added after the Biolog update (PR #149); D-tagatose_C Source

600. D-sorbitol transport
   D-glucitol [extracellular] <=> D-glucitol [cytoplasm]
   Genes: AW171_hschr21064

601. D-xylose transport
   D-xylose [extracellular] <=> D-xylose [cytoplasm]
   Genes: AW171_hschr21064

602. ATP deamination
   ATP + H+ + H2O => ammonium + ITP  (cytoplasm)

603. ADP deamination
   ADP + H+ + H2O => ammonium + IDP  (cytoplasm)

604. deamino-NAD+ diffusion
   deamido-NAD(+) [cytoplasm] <=> deamido-NAD(+) [nucleus]

605. deoxyadenosine transport
   2'-deoxyadenosine [extracellular] => 2'-deoxyadenosine [cytoplasm]

606. deoxycytidine transport
   deoxycytidine [extracellular] => deoxycytidine [cytoplasm]

607. deoxyguanosine transport
   2'-deoxyguanosine [extracellular] => 2'-deoxyguanosine [cytoplasm]

608. deoxyinosine transport
   2'-deoxyinosine [extracellular] => 2'-deoxyinosine [cytoplasm]

609. deoxyuridine transport
   2'-deoxyuridine [extracellular] => 2'-deoxyuridine [cytoplasm]
   Genes: AW171_hschr228

610. deoxyuridine kinase (ATP:deoxyuridine)
   2'-deoxyuridine + ATP => ADP + dUMP + H+  (cytoplasm)

611. dUMP transport
   dUMP [cytoplasm] <=> dUMP [nucleus]

612. dephospho-CoA kinase
   3'-dephospho-CoA + ATP => ADP + CoA + H+  (cytoplasm)

613. dihydrofolate transport
   dihydrofolic acid [cytoplasm] <=> dihydrofolic acid [mitochondrion]

614. dihydroneopterin triphosphate pyrophosphatase
   7,8-dihydroneopterin 3'-triphosphate + H2O => 7,8-dihydroneopterin 3'-phosphate + diphosphate + H+  (cytoplasm)

615. dihydroneopterin monophosphate dephosphorylase, EC 3.6.-.-
   7,8-dihydroneopterin 3'-phosphate + H2O => 7,8-dihydroneopterin + phosphate  (cytoplasm)
   Genes: A0A120K2J4_9SACH

616. dhnpt transport
   7,8-dihydroneopterin [cytoplasm] <=> 7,8-dihydroneopterin [mitochondrion]

617. dihydropteroate transport
   7,8-dihydropteroate [cytoplasm] <=> 7,8-dihydropteroate [mitochondrion]

618. dihydroxyacetone phosphate transport
   dihydroxyacetone phosphate [mitochondrion] <=> dihydroxyacetone phosphate [cytoplasm]

619. methylglyoxal synthase
   dihydroxyacetone phosphate => methylglyoxal + phosphate  (cytoplasm)

620. dihydroxyacetone phosphate transport, cytoplasm-ER membrane
   dihydroxyacetone phosphate [cytoplasm] <=> dihydroxyacetone phosphate [endoplasmic reticulum membrane]

621. dihydroxyacetone phosphate transport, cytoplasm-lipid particle
   dihydroxyacetone phosphate [cytoplasm] <=> dihydroxyacetone phosphate [lipid particle]

622. diphosphate transport
   diphosphate [cytoplasm] <=> diphosphate [peroxisome]

623. dolichol phosphate transport
   dolichyl phosphate [cytoplasm] <=> dolichyl phosphate [endoplasmic reticulum]

624. Dolichyl-diphosphate phosphohydrolase, EC 3.6.1.43
   H2O + Dolichyl diphosphate <=> dolichyl phosphate + phosphate  (endoplasmic reticulum)
   Genes: A0A0X8HUU4_9SACH
   Note: NOTES: added after new annotation (PR #142)

625. dolichyl beta-D-glucosyl phosphate:D-Glc-alpha-(1->3)-D-Glc-alpha-(1->3)-D-Man-alpha-(1->2)-D-Man-alpha-(1->2)-D-Man-alpha-(1->3)-[D-Man-alpha-(1->2)-D-Man-alpha-(1->3)-[D-Man-alpha-(1->2)-D-Man-alpha-(1->6)]-D-Man-alpha-(1->6)]-D-Man-beta-(1->4)-D-GlcNAc-beta-(1->4)-D-GlcNAc-diphosphodolichol alpha-1,2-glucosyltransferase, EC 2.4.1.256
   Dolichyl beta-D-glucosyl phosphate + G10599 <=> dolichyl phosphate + H+ + G00008  (endoplasmic reticulum)
   Genes: A0A125RDU8_9SACH
   Note: NOTES: added after new annotation (PR #142)

626. Alpha-1,2-mannosyltransferase ALG9 (EC 2.4.1.259) (EC 2.4.1.261) (Asparagine-linked glycosylation protein 9) (Dol-P-Man:Man(6)GlcNAc(2)-PP-Dol alpha-1,2-mannosyltransferase) (Dol-P-Man:Man(8)GlcNAc(2)-PP-Dol alpha-1,2-mannosyltransferase)
   dolichyl D-mannosyl phosphate + G10595 <=> dolichyl phosphate + H+ + G10596  (endoplasmic reticulum)
   Genes: A0A109UY40_9SACH
   Note: NOTES: added after new annotation (PR #142)

627. Alpha-1,2-mannosyltransferase ALG9 (EC 2.4.1.259) (EC 2.4.1.261) (Asparagine-linked glycosylation protein 9) (Dol-P-Man:Man(6)GlcNAc(2)-PP-Dol alpha-1,2-mannosyltransferase) (Dol-P-Man:Man(8)GlcNAc(2)-PP-Dol alpha-1,2-mannosyltransferase)
   dolichyl D-mannosyl phosphate + G10597 <=> dolichyl phosphate + G00007  (endoplasmic reticulum)
   Genes: A0A109UY40_9SACH
   Note: NOTES: added after new annotation (PR #142)

628. Dol-P-Man:Man(7)GlcNAc(2)-PP-Dol alpha-1,6-mannosyltransferase (EC 2.4.1.260) (Asparagine-linked glycosylation protein 12) (Dolichyl-P-Man:Man(7)GlcNAc(2)-PP-dolichyl-alpha-1,6-mannosyltransferase) (Extracellular mutant protein 39) (Mannosyltransferase ALG12)
   dolichyl D-mannosyl phosphate + G10596 <=> dolichyl phosphate + G10597  (endoplasmic reticulum)
   Genes: A0A0X8HWF5_9SACH
   Note: NOTES: added after new annotation (PR #142)

629. dolichyl beta-D-glucosyl phosphate:D-Man-alpha-(1->2)-D-Man-alpha-(1->2)-D-Man-alpha-(1->3)-[D-Man-alpha-(1->2)-D-Man-alpha-(1->3)-[D-Man-alpha-(1->2)-D-Man-alpha-(1->6)]-D-Man-alpha-(1->6)]-D-Man-beta-(1->4)-D-GlcNAc-beta-(1->4)-D-GlcNAc-diphosphodolichol alpha-1,3-glucosyltransferase, EC 2.4.1.267
   Dolichyl beta-D-glucosyl phosphate + G00007 <=> dolichyl phosphate + H+ + G10598  (endoplasmic reticulum)
   Genes: A0A0X8HRM1_9SACH
   Note: NOTES: added after new annotation (PR #142)

630. dolichyl beta-D-glucosyl phosphate:D-Glc-alpha-(1->3)-D-Man-alpha-(1->2)-D-Man-alpha-(1->2)-D-Man-alpha-(1->3)-[D-Man-alpha-(1->2)-D-Man-alpha-(1->3)-[D-Man-alpha-(1->2)-D-Man-alpha-(1->6)]-D-Man-alpha-(1->6)]-D-Man-beta-(1->4)-D-GlcNAc-beta-(1->4)-D-GlcNAc-diphosphodolichol alpha-1,3-glucosyltransferase, EC 2.4.1.265
   Dolichyl beta-D-glucosyl phosphate + G10598 <=> dolichyl phosphate + H+ + G10599  (endoplasmic reticulum)
   Genes: A0A0X8HTH5_9SACH
   Note: NOTES: added after new annotation (PR #142)

631. GPI mannosyltransferase 4 (EC 2.4.1.-) (GPI mannosyltransferase IV) (GPI-MT-IV)
   dolichyl D-mannosyl phosphate + G00149 <=> dolichyl phosphate + H+ + G00140  (endoplasmic reticulum)
   Genes: A0A109V0C5_9SACH
   Note: NOTES: added after new annotation (PR #142)

632. UDPglucose:dolichyl-phosphate beta-D-glucosyltransferase, EC 2.4.1.117
   dolichyl phosphate + UDP-D-glucose <=> UDP + Dolichyl beta-D-glucosyl phosphate  (endoplasmic reticulum)
   Genes: A0A0X8HTY2_9SACH
   Note: NOTES: added after new annotation (PR #142)

633. Dolichyl-diphosphooligosaccharide--protein glycosyltransferase subunit STT3 (Oligosaccharyl transferase subunit STT3) (EC 2.4.99.18)
   Protein asparagine + G00008 <=> H+ + Dolichyl diphosphate + G00009  (endoplasmic reticulum)
   Genes: A0A0X8HU34_9SACH
   Note: NOTES: added after new annotation (PR #142)

634. Mannosyl-oligosaccharide glucosidase (EC 3.2.1.106) (Processing A-glucosidase I) (Glucosidase I)
   H2O + G00009 <=> G00171 + D-glucose  (endoplasmic reticulum)
   Genes: A0A0X8HU48_9SACH
   Note: NOTES: added after new annotation (PR #142)

635. Glucosidase 2 subunit alpha (EC 3.2.1.84) (Alpha-glucosidase II subunit alpha) (Glucosidase II subunit alpha) (Reversal of TOR2 lethality protein 2)
   H2O + G00171 <=> D-glucose + G00010  (endoplasmic reticulum)
   Genes: A0A109UYD8_9SACH
   Note: NOTES: added after new annotation (PR #142)

636. Glucosidase 2 subunit alpha (EC 3.2.1.84) (Alpha-glucosidase II subunit alpha) (Glucosidase II subunit alpha) (Reversal of TOR2 lethality protein 2)
   H2O + G00010 <=> D-glucose + G00011  (endoplasmic reticulum)
   Genes: A0A109UYD8_9SACH
   Note: NOTES: added after new annotation (PR #142)

637. Endoplasmic reticulum mannosyl-oligosaccharide 1,2-alpha-mannosidase (EC 3.2.1.113) (ER alpha-1,2-mannosidase) (Man(9)-alpha-mannosidase), EC 3.2.1.-
   4 H2O + G00011 <=> G00012 + 4 D-mannose  (endoplasmic reticulum)
   Genes: A0A0X8HV58_9SACH or A0A0X8HRQ6_9SACH
   Note: NOTES: added after new annotation (PR #142)

638. alpha 1,2-mannosyloligosaccharide alpha-D-mannohydrolase, EC 3.2.1.113, 3.2.1.-
   H2O + G00011 <=> G10694 + D-mannose  (endoplasmic reticulum)
   Genes: A0A0X8HV58_9SACH or A0A0X8HRQ6_9SACH
   Note: NOTES: added after new annotation (PR #142)

639. Initiation-specific alpha-1,6-mannosyltransferase (EC 2.4.1.232) (Outer chain elongation protein 1)
   GDP-alpha-D-mannose + G10694 <=> H+ + GDP + G01813  (endoplasmic reticulum)
   Genes: A0A0X8HWG7_9SACH
   Note: NOTES: added after new annotation (PR #142)

640. dTTP uniport
   dTTP [extracellular] <=> dTTP [cytoplasm]

641. dTTP diphosphohydrolase, EC 3.6.1.9
   dTTP + H2O => diphosphate + dTMP + H+  (cytoplasm)
   Genes: HAM1
   Note: NOTES: added after new annotation (PR #142)

642. dUDP diffusion
   dUDP [cytoplasm] <=> dUDP [nucleus]

643. myristate (n-C14:0) transport
   myristate [extracellular] <=> myristate [cytoplasm]

644. fatty acid transport
   myristate [cytoplasm] <=> myristate [peroxisome]
   Genes: A0A0X8HR74_9SACH and A0A109UX13_9SACH

645. myristate transport, cytoplasm-ER membrane
   myristate [cytoplasm] <=> myristate [endoplasmic reticulum membrane]

646. myristate transport, ER membrane-lipid particle
   myristate [endoplasmic reticulum membrane] <=> myristate [lipid particle]

647. FMN adenylyltransferase
   ATP + FMN + H+ => diphosphate + FAD  (mitochondrion)
   Genes: A0A120K177_9SACH

648. formate transport
   formate [mitochondrion] => formate [cytoplasm]

649. fructose-1-phosphate kinase
   ATP + D-fructose 1-phosphate => ADP + D-fructose 1,6-bisphosphate + H+  (cytoplasm)

650. GDP transport
   GDP [Golgi] <=> GDP [cytoplasm]

651. GDP transport
   GDP [cytoplasm] <=> GDP [nucleus]

652. glycerol-3-phosphate shuttle
   glycerol 3-phosphate [cytoplasm] <=> glycerol 3-phosphate [mitochondrion]

653. glycerol 3-phosphate transport, mitochondrion-mitochondrial membrane
   glycerol 3-phosphate [mitochondrion] <=> glycerol 3-phosphate [mitochondrial membrane]

654. guanosine transport
   guanosine [extracellular] => guanosine [cytoplasm]

655. guanosine kinase
   ATP + guanosine => ADP + GMP + H+  (cytoplasm)

656. guanosine transport
   guanosine [cytoplasm] => guanosine [mitochondrion]

657. H+ diffusion
   H+ [extracellular] => H+ [cytoplasm]

658. H+ diffusion
   H+ [cytoplasm] <=> H+ [endoplasmic reticulum]

659. H+ diffusion
   H+ [cytoplasm] <=> H+ [Golgi]

660. H+ diffusion
   H+ [cytoplasm] <=> H+ [lipid particle]

661. H+ diffusion
   H+ [cytoplasm] <=> H+ [nucleus]

662. H+ diffusion
   H+ [cytoplasm] <=> H+ [peroxisome]

663. H+ diffusion
   H+ [cytoplasm] <=> H+ [vacuole]

664. hexadecanoate (n-C16:0) transport
   palmitate [extracellular] <=> palmitate [cytoplasm]

665. palmitate [cytoplasm] SLIME rxn
   palmitate => 0.255421 fatty acid backbone + 0.256429 C16:0 chain  (cytoplasm)
   Note: NOTES: pseudo-reaction part of the SLIMEr formalism (PR #112); units in mg/gDWh

666. fatty acid transport
   palmitate [cytoplasm] <=> palmitate [peroxisome]
   Genes: A0A0X8HR74_9SACH and A0A109UX13_9SACH

667. palmitate transport, cytoplasm-ER membrane
   palmitate [cytoplasm] <=> palmitate [endoplasmic reticulum membrane]

668. hexadecanoate (n-C16:0) transport, cytoplasm-lipid particle
   palmitate [cytoplasm] <=> palmitate [lipid particle]

669. palmitate transport, cell envelope-cytoplasm
   palmitate [cell envelope] <=> palmitate [cytoplasm]

670. palmitate transport, mitochondrial membrane-cytoplasm
   palmitate [mitochondrial membrane] <=> palmitate [cytoplasm]

671. hexadecenoate (n-C16:1) transport
   palmitoleate [extracellular] <=> palmitoleate [cytoplasm]

672. palmitoleate [cytoplasm] SLIME rxn
   palmitoleate => 0.253405 fatty acid backbone + 0.254413 C16:1 chain  (cytoplasm)
   Note: NOTES: pseudo-reaction part of the SLIMEr formalism (PR #112); units in mg/gDWh

673. fatty acid transport
   palmitoleate [cytoplasm] <=> palmitoleate [peroxisome]

674. palmitoleate transport, cytoplasm-ER membrane
   palmitoleate [cytoplasm] <=> palmitoleate [endoplasmic reticulum membrane]

675. hexadecenoate (n-C16:1) transport, cytoplasm-lipid particle
   palmitoleate [cytoplasm] <=> palmitoleate [lipid particle]

676. palmitoleate transport, cell envelope-cytoplasm
   palmitoleate [cell envelope] <=> palmitoleate [cytoplasm]

677. hydrogen peroxide transport
   hydrogen peroxide [cytoplasm] <=> hydrogen peroxide [nucleus]

678. hydroxymethylglutaryl-CoA transport
   3-hydroxy-3-methylglutaryl-CoA [cytoplasm] <=> 3-hydroxy-3-methylglutaryl-CoA [mitochondrion]

679. hypoxanthine transport
   hypoxanthine [extracellular] <=> hypoxanthine [cytoplasm]

680. indole-3-acetaldehyde transport
   indol-3-ylacetaldehyde [cytoplasm] <=> indol-3-ylacetaldehyde [mitochondrion]

681. indole-3-acetaldehyde transport
   indol-3-ylacetaldehyde [cytoplasm] <=> indol-3-ylacetaldehyde [extracellular]

682. indole-3-acetate transport
   indole-3-acetate [cytoplasm] <=> indole-3-acetate [mitochondrion]

683. inosine transport
   inosine [extracellular] => inosine [cytoplasm]

684. insosine kinase
   ATP + inosine => ADP + H+ + IMP  (cytoplasm)

685. IPC transport
   inositol-P-ceramide A (C24) [Golgi] <=> inositol-P-ceramide A (C24) [endoplasmic reticulum]

686. IPC transport
   inositol-P-ceramide B (C24) [Golgi] <=> inositol-P-ceramide B (C24) [endoplasmic reticulum]

687. IPC transport
   inositol-P-ceramide B' (C24) [Golgi] <=> inositol-P-ceramide B' (C24) [endoplasmic reticulum]

688. IPC transport
   inositol-P-ceramide C (C24) [Golgi] <=> inositol-P-ceramide C (C24) [endoplasmic reticulum]

689. IPC transport
   inositol-P-ceramide D (C24) [Golgi] <=> inositol-P-ceramide D (C24) [endoplasmic reticulum]

690. IPC transport
   inositol-P-ceramide A (C26) [Golgi] <=> inositol-P-ceramide A (C26) [endoplasmic reticulum]

691. IPC transport
   inositol-P-ceramide B (C26) [Golgi] <=> inositol-P-ceramide B (C26) [endoplasmic reticulum]

692. IPC transport
   inositol-P-ceramide B' (C26) [Golgi] <=> inositol-P-ceramide B' (C26) [endoplasmic reticulum]

693. IPC transport
   inositol-P-ceramide C (C26) [Golgi] <=> inositol-P-ceramide C (C26) [endoplasmic reticulum]

694. IPC transport
   inositol-P-ceramide D (C26) [Golgi] <=> inositol-P-ceramide D (C26) [endoplasmic reticulum]

695. L-1-pyrroline-3-hydroxy-5-carboxylate spontaneous conversion to L-4-hydroxyglutamate semialdehyde
   1-pyrroline-3-hydroxy-5-carboxylic acid + H+ + H2O => L-4-hydroxyglutamic semialdehyde  (mitochondrion)

696. L-2-amino-3-oxobutanoate decarboxylation (spontaneous)
   H+ + L-2-amino-3-oxobutanoate => aminoacetone + CO2  (cytoplasm)

697. L-arabinitol transport
   L-arabinitol [extracellular] <=> L-arabinitol [cytoplasm]

698. L-arabinitol:NAD+ 4-oxidoreductase (L-xylulose-forming), EC 1.1.1.12
   L-arabinitol + NAD => H+ + NADH + L-xylulose  (cytoplasm)
   Note: NOTES: added after the Biolog update (PR #149); rhea:16381;D-arabinose_C Source

699. L-arabinoase transport
   L-arabinose [extracellular] <=> L-arabinose [cytoplasm]
   Genes: AW171_hschr21064

700. L-carnitine transport
   (R)-carnitine [mitochondrion] => (R)-carnitine [cytoplasm]
   Genes: A0A120K2H6_9SACH

701. L-erythro-4-hydroxyglutamate transport
   erythro-4-hydroxy-L-glutamic acid [cytoplasm] <=> erythro-4-hydroxy-L-glutamic acid [mitochondrion]

702. L-erythro-4-hydroxyglutamate transport
   erythro-4-hydroxy-L-glutamic acid [cytoplasm] <=> erythro-4-hydroxy-L-glutamic acid [peroxisome]

703. L-glutamate 5-semialdehyde dehydratase
   L-glutamic 5-semialdehyde <=> 1-pyrroline-5-carboxylate + H+ + H2O  (cytoplasm)

704. L-homoserine transport
   L-homoserine [extracellular] <=> L-homoserine [cytoplasm]

705. L-isoleucine transport
   L-isoleucine [mitochondrion] => L-isoleucine [cytoplasm]

706. L-sorbitol transport
   L-glucitol [extracellular] <=> L-glucitol [cytoplasm]
   Genes: AW171_hschr21064

707. L-sorbose transport
   L-sorbose [extracellular] <=> L-sorbose [cytoplasm]
   Genes: AW171_hschr21064

708. D-Iditol:NAD+ 2-oxidoreductase, EC 1.1.1.14
   NAD + L-iditol <=> H+ + L-sorbose + NADH  (cytoplasm)
   Genes: A0A0X8HRM5_9SACH
   Note: NOTES: added after new annotation (PR #142)

709. M(IP)2C transport
   inositol phosphomannosylinositol phosphoceramide A (C24) [Golgi] <=> inositol phosphomannosylinositol phosphoceramide A (C24) [endoplasmic reticulum]

710. M(IP)2C transport
   inositol phosphomannosylinositol phosphoceramide B (C24) [Golgi] <=> inositol phosphomannosylinositol phosphoceramide B (C24) [endoplasmic reticulum]

711. M(IP)2C transport
   inositol phosphomannosylinositol phosphoceramide B' (C24) [Golgi] <=> inositol phosphomannosylinositol phosphoceramide B' (C24) [endoplasmic reticulum]

712. M(IP)2C transport
   inositol phosphomannosylinositol phosphoceramide C (C24) [Golgi] <=> inositol phosphomannosylinositol phosphoceramide C (C24) [endoplasmic reticulum]

713. M(IP)2C transport
   inositol phosphomannosylinositol phosphoceramide D (C24) [Golgi] <=> inositol phosphomannosylinositol phosphoceramide D (C24) [endoplasmic reticulum]

714. M(IP)2C transport
   inositol phosphomannosylinositol phosphoceramide A (C26) [Golgi] <=> inositol phosphomannosylinositol phosphoceramide A (C26) [endoplasmic reticulum]

715. M(IP)2C transport
   inositol phosphomannosylinositol phosphoceramide B (C26) [Golgi] <=> inositol phosphomannosylinositol phosphoceramide B (C26) [endoplasmic reticulum]

716. M(IP)2C transport
   inositol phosphomannosylinositol phosphoceramide B' (C26) [Golgi] <=> inositol phosphomannosylinositol phosphoceramide B' (C26) [endoplasmic reticulum]

717. M(IP)2C transport
   inositol phosphomannosylinositol phosphoceramide C (C26) [Golgi] <=> inositol phosphomannosylinositol phosphoceramide C (C26) [endoplasmic reticulum]

718. M(IP)2C transport
   inositol phosphomannosylinositol phosphoceramide D (C26) [Golgi] <=> inositol phosphomannosylinositol phosphoceramide D (C26) [endoplasmic reticulum]

719. mannan transport
   mannan [cytoplasm] <=> mannan [endoplasmic reticulum]

720. MIPC transport
   mannosylinositol phosphorylceramide A (C24) [Golgi] <=> mannosylinositol phosphorylceramide A (C24) [endoplasmic reticulum]

721. MIPC transport
   mannosylinositol phosphorylceramide B (C24) [Golgi] <=> mannosylinositol phosphorylceramide B (C24) [endoplasmic reticulum]

722. MIPC transport
   mannosylinositol phosphorylceramide B' (C24) [Golgi] <=> mannosylinositol phosphorylceramide B' (C24) [endoplasmic reticulum]

723. MIPC transport
   mannosylinositol phosphorylceramide C (C24) [Golgi] <=> mannosylinositol phosphorylceramide C (C24) [endoplasmic reticulum]

724. MIPC transport
   mannosylinositol phosphorylceramide D (C24) [Golgi] <=> mannosylinositol phosphorylceramide D (C24) [endoplasmic reticulum]

725. MIPC transport
   mannosylinositol phosphorylceramide A (C26) [Golgi] <=> mannosylinositol phosphorylceramide A (C26) [endoplasmic reticulum]

726. MIPC transport
   mannosylinositol phosphorylceramide B (C26) [Golgi] <=> mannosylinositol phosphorylceramide B (C26) [endoplasmic reticulum]

727. MIPC transport
   mannosylinositol phosphorylceramide B' (C26) [Golgi] <=> mannosylinositol phosphorylceramide B' (C26) [endoplasmic reticulum]

728. MIPC transport
   mannosylinositol phosphorylceramide C (C26) [Golgi] <=> mannosylinositol phosphorylceramide C (C26) [endoplasmic reticulum]

729. MIPC transport
   mannosylinositol phosphorylceramide D (C26) [Golgi] <=> mannosylinositol phosphorylceramide D (C26) [endoplasmic reticulum]

730. NADPH transport
   NADPH [cytoplasm] <=> NADPH [endoplasmic reticulum]

731. NH3 transport
   ammonium [cytoplasm] <=> ammonium [mitochondrion]

732. NMN transport
   NMN [extracellular] => NMN [cytoplasm]

733. NMN transport
   NMN [cytoplasm] <=> NMN [nucleus]

734. NMN transport
   NMN [cytoplasm] <=> NMN [peroxisome]

735. O2 transport
   oxygen [cytoplasm] <=> oxygen [endoplasmic reticulum]

736. O2 transport
   oxygen [cytoplasm] <=> oxygen [mitochondrion]

737. O2 transport
   oxygen [extracellular] <=> oxygen [cytoplasm]

738. O2 transport
   oxygen [cytoplasm] <=> oxygen [peroxisome]

739. octadecanoate (n-C18:0) transport
   stearate [extracellular] <=> stearate [cytoplasm]

740. octadecanoate (n-C18:0) transport
   stearate [cytoplasm] <=> stearate [peroxisome]
   Genes: A0A0X8HR74_9SACH and A0A109UX13_9SACH

741. stearate [cytoplasm] SLIME rxn
   stearate => 0.283475 fatty acid backbone + 0.284483 C18:0 chain  (cytoplasm)
   Note: NOTES: pseudo-reaction part of the SLIMEr formalism (PR #112); units in mg/gDWh

742. stearate transport, cytoplasm-ER membrane
   stearate [cytoplasm] <=> stearate [endoplasmic reticulum membrane]

743. octadecanoate (n-C18:0) transport, cytoplasm-lipid particle
   stearate [cytoplasm] <=> stearate [lipid particle]

744. stearate transport, cell envelope-cytoplasm
   stearate [cell envelope] <=> stearate [cytoplasm]

745. stearate transport, mitochondrial membrane-cytoplasm
   stearate [mitochondrial membrane] <=> stearate [cytoplasm]

746. oxidized glutathione uniport
   glutathione disulfide [extracellular] => glutathione disulfide [cytoplasm]
   Genes: A0A109UYU9_9SACH or A0A109UYV3_9SACH

747. palmitoyl-CoA transport
   palmitoyl-CoA [cytoplasm] <=> palmitoyl-CoA [endoplasmic reticulum]

748. PAP uniport
   adenosine 3',5'-bismonophosphate [extracellular] <=> adenosine 3',5'-bismonophosphate [cytoplasm]

749. phenylacetaldehyde transport
   phenylacetaldehyde [cytoplasm] <=> phenylacetaldehyde [extracellular]

750. phenylacetaldehyde transport
   phenylacetaldehyde [cytoplasm] <=> phenylacetaldehyde [mitochondrion]

751. phosphate transport
   phosphate [cytoplasm] <=> phosphate [vacuole]
   Genes: AW171_hschr31425 or A0A120K2G3_9SACH

752. protoporphyrinogen IX transport
   protoporphyrinogen [cytoplasm] <=> protoporphyrinogen [mitochondrion]

753. PRPP transport
   PRPP [cytoplasm] <=> PRPP [mitochondrion]

754. pyrophosphate transport
   diphosphate [cytoplasm] <=> diphosphate [mitochondrion]

755. riboflavin transport
   riboflavin [extracellular] => riboflavin [cytoplasm]
   Genes: AW171_hschr42536 or A0A125RDU5_9SACH

756. riboflavin transport
   riboflavin [cytoplasm] => riboflavin [mitochondrion]

757. ribose transporter
   D-ribose [extracellular] => D-ribose [cytoplasm]
   Genes: AW171_hschr21064

758. squalene transport
   squalene [cytoplasm] <=> squalene [endoplasmic reticulum]

759. squalene-2,3-epoxide transport
   (S)-2,3-epoxysqualene [endoplasmic reticulum] <=> (S)-2,3-epoxysqualene [cytoplasm]

760. thiamine-phosphate kinase
   ATP + TMP => ADP + TDP  (cytoplasm)

761. thymidine transport
   thymidine [extracellular] <=> thymidine [cytoplasm]

762. thymidine kinase (ATP:thymidine)
   ATP + thymidine => ADP + dTMP + H+  (cytoplasm)

763. trehalose vacuolar transport
   trehalose [cytoplasm] <=> trehalose [vacuole]

764. tryptophol transport
   tryptophol [cytoplasm] <=> tryptophol [extracellular]

765. tryptophol transport
   tryptophol [cytoplasm] <=> tryptophol [mitochondrion]

766. water diffusion
   H2O [cytoplasm] <=> H2O [endoplasmic reticulum]
   Genes: AW171_hschr42688

767. water diffusion
   H2O [cytoplasm] <=> H2O [Golgi]

768. water diffusion
   H2O [cytoplasm] <=> H2O [mitochondrion]

769. water diffusion
   H2O [cytoplasm] <=> H2O [nucleus]

770. water diffusion
   H2O [cytoplasm] <=> H2O [peroxisome]

771. water diffusion
   H2O [cytoplasm] <=> H2O [vacuole]

772. xanthine transport
   9H-xanthine [extracellular] <=> 9H-xanthine [cytoplasm]

773. xanthine phosphoribosyltransferase, EC 2.4.2.-
   9H-xanthine + PRPP => diphosphate + xanthosine-5-phosphate  (cytoplasm)
   Genes: A0A120K2A8_9SACH

774. xanthosine transport
   xanthosine [extracellular] => xanthosine [cytoplasm]

775. coenzyme A: cytoplasm to LP
   CoA [cytoplasm] <=> CoA [lipid particle]

776. proton leak
   H+ [cytoplasm] => H+ [mitochondrion]

777. 14-demethyllanosterol transport
   14-demethyllanosterol [extracellular] <=> 14-demethyllanosterol [cytoplasm]

778. octanoate (n-C8:0) transport
   octanoate [extracellular] <=> octanoate [cytoplasm]

779. fatty acid transport
   octanoate [cytoplasm] <=> octanoate [peroxisome]

780. decanoate (n-C10:0) transport
   decanoate [extracellular] <=> decanoate [cytoplasm]

781. fatty acid transport
   decanoate [cytoplasm] <=> decanoate [peroxisome]

782. laurate (n-C12:0) transport
   laurate [extracellular] <=> laurate [cytoplasm]

783. fatty acid transport
   laurate [cytoplasm] <=> laurate [peroxisome]
   Genes: A0A0X8HR74_9SACH and A0A109UX13_9SACH

784. laurate transport, cytoplasm-ER membrane
   laurate [cytoplasm] <=> laurate [endoplasmic reticulum membrane]

785. laurate transport, ER membrane-lipid particle
   laurate [endoplasmic reticulum membrane] <=> laurate [lipid particle]